Mycoplasma sp. 654
==================

Carbohydrate-active enzymes of this genome, by CAZy family (locus or protein name [GenBank protein]).
Taxonomy ID: 3398773
Lineage: cellular organisms; Bacteria; Bacillati; Mycoplasmatota; Mollicutes; Mycoplasmatales; Mycoplasmataceae; Mycoplasma
GlycosylTransferases (GT) in 1 proteins

GTnc (1): ACM0JF_02290 [XPB11787.1]